Nitrogen metabolism in Pasteurella multocida ATCC 43137
Subsystem of EMBL GEMs Pasteurella multocida ATCC 43137, a genome-scale metabolic model of Pasteurella multocida ATCC 43137. It holds 7 reactions and 10 genes.
The model file names no subsystems; reactions are grouped by the subsystem or pathway that their identifiers have in BiGG, VMH, KEGG or MetaCyc, so a group may be only a fragment of its pathway.

- Ubiquinol-8 [cytosol] + Nitrate [periplasm] => Ubiquinone-8 [cytosol] + H2O [periplasm] + Nitrite [periplasm]. Nitrate reductase (Ubiquinol-8), encoded by (A6J57_RS03975 [WP_005718380_1] and A6J57_RS03970 [WP_005718382_1] and napA [WP_005724436_1]) or (A6J57_RS03975 [WP_005718380_1] and A6J57_RS03970 [WP_005718382_1] and napA [WP_005724436_1] and napH [WP_005757794_1] and WP_015702595.1).
- 3 Ubiquinol-8 [cytosol] + 2 H+ [periplasm] + Nitrite [periplasm] => 3 Ubiquinone-8 [cytosol] + 2 H2O [periplasm] + Ammonium [periplasm]. Nitrite Reductase (Ubiquinole-8, periplasm), encoded by WP_005721359.1 and nrfC [WP_005721361_1] and WP_014326335.1 and WP_016570054.1.
- 3 Menaquinol 8 [cytosol] + 2 H+ [periplasm] + Nitrite [periplasm] => 3 Menaquinone 8 [cytosol] + 2 H2O [periplasm] + Ammonium [periplasm]. Nitrite Reductase (Menaquinole-8, periplasm), encoded by WP_005721359.1 and nrfC [WP_005721361_1] and WP_014326335.1 and WP_016570054.1.
- Menaquinol 8 [cytosol] + Nitrate [periplasm] => Menaquinone 8 [cytosol] + H2O [periplasm] + Nitrite [periplasm]. Nitrate reductase (Menaquinol-8) (periplasm) (EC 1.7.99.4), encoded by A6J57_RS03975 [WP_005718380_1] and A6J57_RS03970 [WP_005718382_1] and napA [WP_005724436_1].
- NADH + 2 Nitric oxide + 2 O2 => H+ + NAD+ + 2 Nitrate in the cytosol. Nitric oxide dioxygenase (EC 1.14.12.17), encoded by WP_014326497.1.
- NADPH + 2 Nitric oxide + 2 O2 => H+ + NADP+ + 2 Nitrate in the cytosol. Nitric oxide dioxygenase (EC 1.14.12.17), encoded by WP_014326497.1.
- H2O + O2 + Tyramine => 4-Hydroxyphenylacetaldehyde + Hydrogen peroxide + Ammonium in the periplasm. Tyramine:oxygen oxidoreductase(deaminating)(flavin-containing) (periplasm) (EC 1.4.99.4), no gene assigned.

Genes: A6J57_RS03975, A6J57_RS03970, napA, napH, WP_015702595.1, WP_014326497.1, WP_005721359.1, nrfC, WP_014326335.1, WP_016570054.1